Organism: Pedobacter heparinus DSM 2366. Proteins placed by automatic annotation (unreviewed entries).

Sub-pathway: sirohydrochlorin from precorrin-2
Step 1 of 1: precorrin-2 dehydrogenase (EC 1.3.1.76). Genes: Phep_3090 (C6Y362)
  precorrin-2 + NAD(+) = sirohydrochlorin + NADH + 2 H(+) [RHEA:15613]

Pathway: siroheme biosynthesis (porphyrin-containing compound metabolism) in Pedobacter heparinus DSM 2366.
